L-proline degradation into L-glutamate in Bordetella genomosp. 4

Class: Amino-acid degradation. Proteins placed by automatic annotation (unreviewed entries).

Sub-pathway: L-glutamate from L-proline
Step 2 of 2: L-glutamate gamma-semialdehyde dehydrogenase (EC 1.2.1.88); proline dehydrogenase (EC 1.5.5.2). Genes: putA (CAL20_21750, A0A261TLE7), putA (CAL20_13910, A0A261U3Q5)
  L-glutamate 5-semialdehyde + NAD(+) + H2O = L-glutamate + NADH + 2 H(+) [RHEA:30235]
  L-proline + a quinone = (S)-1-pyrroline-5-carboxylate + a quinol + H(+) [RHEA:23784]
